Organism: Calamus simplicifolius
Source: MapMan bin assignment (PLAZA 5.0)

Genes assigned to this bin (2):
- CALSI_Maker00000375
- CALSI_Maker00043437

MapMan bin: Lipid metabolism > glycerolipid biosynthesis > phosphatidylcholine > aminoalcohol phosphotransferase
Identifier: 5.2.5.4
Parent bin: Lipid metabolism > glycerolipid biosynthesis > phosphatidylcholine
